One subsystem of EMBL GEMs Porphyromonas crevioricanis ATCC 55563, a genome-scale metabolic model of Porphyromonas crevioricanis ATCC 55563: 41 reactions and 6 genes.
The model file names no subsystems; reactions are grouped by the subsystem or pathway that their identifiers have in BiGG, VMH, KEGG or MetaCyc, so a group may be only a fragment of its pathway.

reaction | equation | compartment | EC | gene rule | PMID
Acetyl-CoA C-acyltransferase (decanoyl-CoA) (r) | 3-Oxododecanoyl-CoA + Coenzyme A → Acetyl-CoA + Decanoyl-CoA (n-C10:0CoA) | cytosol | 2.3.1.9 | - | -
Acetyl-CoA C-acyltransferase (butanoyl-CoA) (r) | Acetyl-CoA + Butanoyl-CoA ⇌ 3-Oxohexanoyl-CoA + Coenzyme A | cytosol | 2.3.1.9 | - | -
3-hydroxyacyl-CoA dehydrogenase (3-oxohexanoyl-CoA) | 3-Oxohexanoyl-CoA + H+ + Nicotinamide adenine dinucleotide - reduced ⇌ (S)-3-Hydroxyhexanoyl-CoA + Nicotinamide adenine dinucleotide | cytosol | 1.1.1.35 | WP_023937248.1 | -
3-hydroxyacyl-CoA dehydratase (3-hydroxyhexanoyl-CoA) | (S)-3-Hydroxyhexanoyl-CoA ⇌ H2O + Trans-Hex-2-enoyl-CoA | cytosol | 4.2.1.74 | WP_023936753.1 | -
Acyl-CoA dehydrogenase (hexanoyl-CoA) | Flavin adenine dinucleotide oxidized + Hexanoyl-CoA (n-C6:0CoA) ⇌ Flavin adenine dinucleotide reduced + Trans-Hex-2-enoyl-CoA | cytosol | 1.3.99.3 | WP_023936757.1 | -
Acetyl-CoA C-acyltransferase (octanoyl-CoA) (r) | Acetyl-CoA + Octanoyl-CoA (n-C8:0CoA) ⇌ 3-Oxodecanoyl-CoA + Coenzyme A | cytosol | 2.3.1.9 | - | -
3-hydroxyacyl-CoA dehydrogenase (3-oxodecanoyl-CoA) | 3-Oxodecanoyl-CoA + H+ + Nicotinamide adenine dinucleotide - reduced ⇌ (S)-3-Hydroxydecanoyl-CoA + Nicotinamide adenine dinucleotide | cytosol | 1.1.1.35 | WP_023937248.1 | -
3-hydroxyacyl-CoA dehydratase (3-hydroxydecanoyl-CoA) | (S)-3-Hydroxydecanoyl-CoA ⇌ Trans-Dec-2-enoyl-CoA + H2O | cytosol | 4.2.1.74 | WP_023936753.1 | -
Acyl-CoA dehydrogenase (decanoyl-CoA) | Decanoyl-CoA (n-C10:0CoA) + Flavin adenine dinucleotide oxidized ⇌ Trans-Dec-2-enoyl-CoA + Flavin adenine dinucleotide reduced | cytosol | 1.3.99.3 | WP_023936757.1 | -
Acetyl-CoA C-acyltransferase (tetradecanoyl-CoA) (r) | Acetyl-CoA + Tetradecanoyl-CoA (n-C14:0CoA) ⇌ 3-Oxohexadecanoyl-CoA + Coenzyme A | cytosol | 2.3.1.9 | - | -
3-hydroxyacyl-CoA dehydrogenase (3-oxohexadecanoyl-CoA) | 3-Oxohexadecanoyl-CoA + H+ + Nicotinamide adenine dinucleotide - reduced ⇌ (S)-3-Hydroxyhexadecanoyl-CoA + Nicotinamide adenine dinucleotide | cytosol | 1.1.1.35 | WP_023937248.1 | -
3-hydroxyacyl-CoA dehydratase (3-hydroxyhexadecanoyl-CoA) | (S)-3-Hydroxyhexadecanoyl-CoA ⇌ H2O + Trans-Hexadec-2-enoyl-CoA | cytosol | 4.2.1.74 | WP_023936753.1 | -
Acyl-CoA dehydrogenase (hexadecanoyl-CoA) | Flavin adenine dinucleotide oxidized + Palmitoyl-CoA (n-C16:0CoA) ⇌ Flavin adenine dinucleotide reduced + Trans-Hexadec-2-enoyl-CoA | cytosol | 1.3.99.3 | WP_023936757.1 | -
3-cis-2-trans-enoyl-CoA isomerase | Hexadecenoyl-CoA (n-C16:1CoA) ⇌ Trans-Hexadec-2-enoyl-CoA | cytosol | 5.3.3.8 | WP_023936753.1 | -
Acetyl-CoA acyltransferase (hexadecanoyl-CoA), (r) | 3-Oxooctadecanoyl-CoA + Coenzyme A ⇌ Acetyl-CoA + Palmitoyl-CoA (n-C16:0CoA) | cytosol | - | - | -
Acetyl-CoA carboxylase | Acetyl-CoA + ATP + Bicarbonate → ADP + H+ + Malonyl-CoA + Phosphate | cytosol | 6.4.1.2 | - | -
Malonyl-CoA-ACP transacylase | Acyl carrier protein + Malonyl-CoA ⇌ Coenzyme A + Malonyl-[acyl-carrier protein] | cytosol | 2.3.1.86 | - | -
Fatty acid biosynthesis (n-C12:0) | Acetoacetyl-ACP + 14 H+ + 4 Malonyl-[acyl-carrier protein] + 10 Nicotinamide adenine dinucleotide phosphate - reduced → 4 Acyl carrier protein + 4 CO2 + Dodecanoyl-ACP (n-C12:0ACP) + 5 H2O + 10 Nicotinamide adenine dinucleotide phosphate | cytosol | - | - | -
Acetyl-CoA ACP transacylase | Acyl carrier protein + Acetyl-CoA ⇌ Acetyl-ACP + Coenzyme A | cytosol | 2.3.1.86 | WP_023936000.1 or WP_023939023.1 | -
Beta-ketoacyl-ACP synthase | Acetyl-ACP + H+ + Malonyl-[acyl-carrier protein] → Acyl carrier protein + Acetoacetyl-ACP + CO2 | cytosol | 2.3.1.86 | WP_023936000.1 or WP_023939023.1 | -
Beta-ketoacyl-ACP synthase (2) | Acetyl-CoA + H+ + Malonyl-[acyl-carrier protein] → Acetoacetyl-ACP + CO2 + Coenzyme A | cytosol | 2.3.1.180 | WP_023936000.1 or WP_023939023.1 | -
Malonyl-ACP decarboxylase | H+ + Malonyl-[acyl-carrier protein] → Acetyl-ACP + CO2 | cytosol | 4.1.1.87 | WP_023936000.1 or WP_023939023.1 | -
Acyl-CoA dehydrogenase (butanoyl-CoA) | Butanoyl-CoA + Flavin adenine dinucleotide oxidized ⇌ Crotonoyl-CoA + Flavin adenine dinucleotide reduced | cytosol | 1.3.99.3 | WP_023936757.1 | -
3-hydroxyacyl-CoA dehydratase (3-hydroxybutanoyl-CoA) | (S)-3-Hydroxybutanoyl-CoA ⇌ Crotonoyl-CoA + H2O | cytosol | 4.2.1.55 | WP_023936753.1 | -
Acyl-CoA dehydrogenase (octanoyl-CoA) | Flavin adenine dinucleotide oxidized + Octanoyl-CoA (n-C8:0CoA) ⇌ Flavin adenine dinucleotide reduced + Trans-Oct-2-enoyl-CoA | cytosol | 1.3.99.3 | WP_023936757.1 | -
3-hydroxyacyl-CoA dehydratase (3-hydroxyoctanoyl-CoA) | (S)-3-Hydroxyoctanoyl-CoA ⇌ H2O + Trans-Oct-2-enoyl-CoA | cytosol | 4.2.1.74 | WP_023936753.1 | -
Acyl-CoA dehydrogenase (dodecanoyl-CoA) | Dodecanoyl-CoA (n-C12:0CoA) + Flavin adenine dinucleotide oxidized → Trans-Dodec-2-enoyl-CoA + Flavin adenine dinucleotide reduced | cytosol | 1.3.99.3 | WP_023936757.1 | -
3-hydroxyacyl-CoA dehydratase (3-hydroxydodecanoyl-CoA) | (S)-3-Hydroxydodecanoyl-CoA ⇌ Trans-Dodec-2-enoyl-CoA + H2O | cytosol | 4.2.1.74 | WP_023936753.1 | -
Acyl-CoA dehydrogenase (tetradecanoyl-CoA) | Flavin adenine dinucleotide oxidized + Tetradecanoyl-CoA (n-C14:0CoA) ⇌ Flavin adenine dinucleotide reduced + Trans-Tetradec-2-enoyl-CoA | cytosol | 1.3.99.3 | WP_023936757.1 | -
3-cis-2-trans-enoyl-CoA isomerase | Tetradecenoyl-CoA (n-C14:1CoA) ⇌ Trans-Tetradec-2-enoyl-CoA | cytosol | 5.3.3.8 | WP_023936753.1 | -
3-hydroxyacyl-CoA dehydratase (3-hydroxytetradecanoyl-CoA) | (S)-3-Hydroxytetradecanoyl-CoA ⇌ H2O + Trans-Tetradec-2-enoyl-CoA | cytosol | 4.2.1.74 | WP_023936753.1 | -
Acyl-CoA dehydrogenase (octadecanoyl-CoA) | Flavin adenine dinucleotide oxidized + Stearoyl-CoA (n-C18:0CoA) ⇌ Flavin adenine dinucleotide reduced + Trans-Octadec-2-enoyl-CoA | cytosol | - | WP_023936757.1 | -
3-cis-2-trans-enoyl-CoA isomerase | Octadecenoyl-CoA (n-C18:1CoA) ⇌ Trans-Octadec-2-enoyl-CoA | cytosol | 5.3.3.8 | WP_023936753.1 | -
3-hydroxyacyl-CoA dehydratase (3-hydroxyoctadecanoyl-CoA) | (S)-3-Hydroxyoctadecanoyl-CoA ⇌ H2O + Trans-Octadec-2-enoyl-CoA | cytosol | 4.2.1.134 | WP_023936753.1 | -
3-hydroxyacyl-CoA dehydrogenase (acetoacetyl-CoA) | Acetoacetyl-CoA + H+ + Nicotinamide adenine dinucleotide - reduced ⇌ (S)-3-Hydroxybutanoyl-CoA + Nicotinamide adenine dinucleotide | cytosol | 1.1.1.35 | WP_023937248.1 | -
3-hydroxyacyl-CoA dehydrogenase (3-oxooctanoyl-CoA) | 3-Oxooctanoyl-CoA + H+ + Nicotinamide adenine dinucleotide - reduced ⇌ (S)-3-Hydroxyoctanoyl-CoA + Nicotinamide adenine dinucleotide | cytosol | 1.1.1.35 | WP_023937248.1 | -
3-hydroxyacyl-CoA dehydrogenase (3-oxododecanoyl-CoA) | 3-Oxododecanoyl-CoA + H+ + Nicotinamide adenine dinucleotide - reduced ⇌ (S)-3-Hydroxydodecanoyl-CoA + Nicotinamide adenine dinucleotide | cytosol | 1.1.1.35 | WP_023937248.1 | -
3-hydroxyacyl-CoA dehydrogenase (3-oxotetradecanoyl-CoA) | 3-Oxotetradecanoyl-CoA + H+ + Nicotinamide adenine dinucleotide - reduced ⇌ (S)-3-Hydroxytetradecanoyl-CoA + Nicotinamide adenine dinucleotide | cytosol | 1.1.1.35 | WP_023937248.1 | -
3-hydroxyacyl-CoA dehydrogenase (3-oxooctadecanoyl-CoA), peroxisomal | 3-Oxooctadecanoyl-CoA + H+ + Nicotinamide adenine dinucleotide - reduced ⇌ (S)-3-Hydroxyoctadecanoyl-CoA + Nicotinamide adenine dinucleotide | cytosol | 1.1.1.35 | WP_023937248.1 | -
CDP-Diacylglycerol pyrophostatase (Ecoli) | H2O + 0.02 CDPdiacylglycerol (E coli) → CMP + 2 H+ + 0.02 Phosphatidate (E.coli) | cytosol | - | - | -
CDP-Diacylglycerol synthetase (Ecoli) | CTP + H+ + 0.02 Phosphatidate (E.coli) ⇌ Diphosphate + 0.02 CDPdiacylglycerol (E coli) | cytosol | - | WP_023935768.1 | -

Genes: WP_023936757.1, WP_023936000.1, WP_023939023.1, WP_023936753.1, WP_023935768.1, WP_023937248.1

Subsystem: Membrane Lipid Metabolism